Opticospinal Multiple Sclerosis
Mus musculus, Rat Genome Database disease ontology annotations

Identifier: DOID:9006089
Synonyms: Opticospinal MS; Optic-Spinal MS; Optic-Spinal Multiple Sclerosis
Parent terms: is a multiple sclerosis
Evidence codes: ISO sequence orthology

Genes annotated directly (1):
- Aqp4 (aquaporin 4): ISO PMID:17468440
